Organism: Allomicrovenator marinus. Proteins placed by automatic annotation (unreviewed entries).

Sub-pathway: protoheme from protoporphyrin-IX
Step 1 of 1: protoporphyrin ferrochelatase (EC 4.98.1.1); coproporphyrin ferrochelatase (EC 4.99.1.9). Genes: hemH (FRD01_00845, A0A5B8XJ86)
  heme b + 2 H(+) = protoporphyrin IX + Fe(2+) [RHEA:22584]
  Fe-coproporphyrin III + 2 H(+) = coproporphyrin III + Fe(2+) [RHEA:49572]

Pathway: protoheme biosynthesis (porphyrin-containing compound metabolism) in Allomicrovenator marinus.
